Pathway: Carbapenem biosynthesis - Limosilactobacillus portuensis
KEGG pathway lpor00332
Organism: Limosilactobacillus portuensis (Prokaryotes > Bacteria > Bacilli > Limosilactobacillus)
Derived from the reference map by orthology, which does not show that the pathway is active here.
Class: Metabolism > Biosynthesis of other secondary metabolites

Reactions
* L-Glutamate => L-Glutamyl 5-phosphate. ATP + L-Glutamate <=> ADP + L-Glutamyl 5-phosphate (R00239, EC 2.7.2.11). Catalysed by glutamate 5-kinase: proB (PRK60_07210).
* L-Glutamyl 5-phosphate => L-Glutamate 5-semialdehyde. L-Glutamate 5-semialdehyde + Orthophosphate + NADP+ <=> L-Glutamyl 5-phosphate + NADPH + H+ (R03313, EC 1.2.1.41). Catalysed by glutamate-5-semialdehyde dehydrogenase: PRK60_07215.
